UMP biosynthesis via de novo pathway in Fibrella aestuarina BUZ 2

Class: Pyrimidine metabolism. Proteins placed by automatic annotation (unreviewed entries).

Sub-pathway: (S)-dihydroorotate from bicarbonate
Step 1 of 3: carbamoyl-phosphate synthase (glutamine-hydrolyzing) (EC 6.3.5.5); glutaminase (EC 3.5.1.2). Genes: carA (FAES_5310, I0KGQ6)
  hydrogencarbonate + L-glutamine + 2 ATP + H2O = carbamoyl phosphate + L-glutamate + 2 ADP + phosphate + 2 H(+) [RHEA:18633]
  L-glutamine + H2O = L-glutamate + NH4(+) [RHEA:15889]
Step 2 of 3: aspartate carbamoyltransferase (EC 2.1.3.2). Genes: pyrB (FAES_2759, I0K9G5)
  carbamoyl phosphate + L-aspartate = N-carbamoyl-L-aspartate + phosphate + H(+) [RHEA:20013]

Sub-pathway: orotate from (S)-dihydroorotate (quinone route)
Step 1 of 1: dihydroorotate dehydrogenase (quinone) (EC 1.3.5.2). Genes: pyrD (FAES_1217, I0K524)
  (S)-dihydroorotate + a quinone = orotate + a quinol [RHEA:30187]

Sub-pathway: UMP from orotate
Step 1 of 2: orotate phosphoribosyltransferase (EC 2.4.2.10). Genes: pyrE (FAES_3062, I0KAB8)
  orotidine 5'-phosphate + diphosphate = orotate + 5-phospho-alpha-D-ribose 1-diphosphate [RHEA:10380]
Step 2 of 2: orotidine-5'-phosphate decarboxylase (EC 4.1.1.23). Genes: pyrF (FAES_5162, I0KGA8)
  orotidine 5'-phosphate + H(+) = UMP + CO2 [RHEA:11596]
